Valine, leucine and isoleucine biosynthesis in unclassified Opitutae (metagenomic species pangenome msp_0672)
Subsystem of Gut microbiome atlas model msp_0672, a genome-scale metabolic model of unclassified Opitutae (metagenomic species pangenome msp_0672). It holds 12 reactions.
The model file names no subsystems; reactions are grouped by the subsystem or pathway that their identifiers have in BiGG, VMH, KEGG or MetaCyc, so a group may be only a fragment of its pathway.

reaction | equation | compartment | EC | gene rule | PMID
rxn00735 | NADH + CO2 + 2-Oxobutyrate ⇌ NAD + D-erythro-3-Methylmalate | cytosol | 1.1.1.85 | - | -
rxn02751 | H2O + Citraconate ⇌ D-erythro-3-Methylmalate | cytosol | - | - | -
rxn00902: 3-Carboxy-3-hydroxy-4-methylpentanoate 3-methyl-2-oxobutanoate-lyase | H2O + Acetyl-CoA + 3-Methyl-2-oxobutanoate → CoA + H+ + 2-Isopropylmalate | cytosol | 2.3.3.13, 4.1.3.12 | - | -
rxn02789: 2-Isopropylmalate hydro-lyase | 2-Isopropylmalate ⇌ H2O + 2-Isopropylmaleate | cytosol | 4.2.1.33 | - | -
rxn02811: 3-Isopropylmalate hydro-lyase | 3-Isopropylmalate ⇌ H2O + 2-Isopropylmaleate | cytosol | 4.2.1.33 | - | -
rxn02749: (R)-2-Methylmalate hydro-lyase | D-Citramalate ⇌ H2O + Citraconate | cytosol | 4.2.1.35 | - | -
rxn03062: 3-Isopropylmalate:NAD+ oxidoreductase | NAD + 3-Isopropylmalate ⇌ NADH + H+ + 2-isopropyl-3-oxosuccinate | cytosol | 1.1.1.85 | - | -
rxn03068: (R)-2,3-Dihydroxy-3-methylbutanoate:NADP+ oxidoreductase | NADPH + H+ + 2-Oxo-3-hydroxyisovalerate → NADP + 2,3-Dihydroxy-isovalerate | cytosol | 1.1.1.86 | - | -
rxn08043: 2-aceto-2-hydroxybutanoate synthase | Pyruvate + H+ + 2-Oxobutyrate → CO2 + 2-Aceto-2-hydroxybutanoate | cytosol | 4.1.3.18 | - | -
rxn03436: (S)-2-Aceto-2-hydroxybutanoate:NADP+ oxidoreductase (isomerizing) | 2-Aceto-2-hydroxybutanoate ⇌ (R)-3-Hydroxy-3-methyl-2-oxopentanoate | cytosol | 1.1.1.86, 5.4.99.3 | - | -
rxn03435: (R)-2,3-Dihydroxy-3-methylpentanoate:NADP+ oxidoreductase | NADPH + H+ + (R)-3-Hydroxy-3-methyl-2-oxopentanoate → NADP + 2,3-Dihydroxy-3-methylvalerate | cytosol | 1.1.1.86 | - | -
rxn03437: (R)-2,3-Dihydroxy-3-methylpentanoate hydro-lyase | 2,3-Dihydroxy-3-methylvalerate → H2O + 3MOP | cytosol | 4.2.1.9 | - | -